L-homocysteine biosynthesis in Neomonachus schauinslandi

Class: Amino-acid biosynthesis. Proteins placed by automatic annotation (unreviewed entries).

Sub-pathway: L-homocysteine from S-adenosyl-L-homocysteine
Step 1 of 1: adenosylhomocysteinase (EC 3.13.2.1). Genes: AHCY (A0A2Y9H412), AHCYL1 (A0A2Y9H7U7), AHCYL2 (A0A2Y9HYK6), LOC110571288 (A0A8M1M882)
  S-adenosyl-L-homocysteine + H2O = L-homocysteine + adenosine [RHEA:21708]
